Path2Models BMID000000140771: Vitamin B6 metabolism
Organism: Acinetobacter sp. (strain ADP1)
15 reactions and 12 genes.
The model assigns no subsystems; reactions are grouped by the KEGG pathway of their KEGG reaction, so a group may be only a fragment of its pathway. Arrows are two-way because the pipeline did not curate directions.

1. Pyridoxamine-5'-phosphate:oxygen oxidoreductase (deaminating) (MNXR4532_i), EC 1.4.3.5
   H2O + pyridoxamine 5'-phosphate(1-) + dioxygen ⇌ NH4(+) + pyridoxal 5'-phosphate + hydrogen peroxide  (intracellular)
   Genes: pdxH [ACIAD3501] or MetaCyc_GJVV_3239_MONOMER

2. Pyridoxamine:oxygen oxidoreductase (deaminating) (MNXR14875_i), EC 1.4.3.5
   H2O + dioxygen + pyridoxaminium(1+) ⇌ NH4(+) + hydrogen peroxide + pyridoxal  (intracellular)
   Genes: pdxH [ACIAD3501]

3. Pyridoxine:oxygen oxidoreductase (deaminating) (MNXR4540_i), EC 1.1.3.12, 1.4.3.5
   dioxygen + pyridoxine ⇌ hydrogen peroxide + pyridoxal  (intracellular)
   Genes: pdxH [ACIAD3501]

4. Pyridoxine:NADP+ 4-oxidoreductase (MNXR6914_i), EC 1.1.1.65
   H(+) + pyridoxal + NADPH ⇌ pyridoxine + NADP(+)  (intracellular)
   Genes: pdxH [ACIAD3501]

5. ATP:pyridoxine 5'-phosphotransferase (MNXR4539_i), EC 2.7.1.-, 2.7.1.35
   H(+) + pyridoxine 5'-phosphate(2-) + ADP ⇌ ATP + pyridoxine  (intracellular)

6. ATP:pyridoxal 5'-phosphotransferase (MNXR4538_i), EC 2.7.1.35
   H(+) + pyridoxal 5'-phosphate + ADP ⇌ ATP + pyridoxal  (intracellular)

7. Pyridoxine 5-phosphate:oxygen oxidoreductase (MNXR4138_i), EC 1.4.3.5
   dioxygen + pyridoxine 5'-phosphate(2-) ⇌ pyridoxal 5'-phosphate + hydrogen peroxide  (intracellular)
   Genes: pdxH [ACIAD3501] or MetaCyc_GJVV_3239_MONOMER

8. pyridoxine 5'-phosphate synthase (MNXR8716_i), EC 2.6.99.2
   H(+) + 2 H2O + pyridoxine 5'-phosphate(2-) + phosphate ⇌ 3-ammonio-2-oxopropyl phosphate(1-) + 1-deoxy-D-xylulose 5-phosphate(2-)  (intracellular)
   Genes: pdxJ [ACIAD2577] or MetaCyc_GJVV_2400_MONOMER

9. R07406 (MNXR60406_i), EC 1.1.1.262
   2 H(+) + (2S)-2-amino-3-oxo-4-(phosphonatooxy)butanoate ⇌ 3-ammonio-2-oxopropyl phosphate(1-) + CO(2)  (intracellular)

10. ATP:pyridoxal 5'-phosphotransferase (MNXR4534_i), EC 2.7.1.35
   H(+) + pyridoxamine 5'-phosphate(1-) + ADP ⇌ ATP + pyridoxaminium(1+)  (intracellular)

11. O-Phospho-4-hydroxy-L-threonine phospho-lyase (adding water) (MNXR239_i), EC 4.2.3.1
   H2O + 4-(phosphonooxy)-L-threonine ⇌ 4-hydroxy-L-threonine + phosphate  (intracellular)
   Genes: thrC [ACIAD0263]

12. NAD-dependent threonine 4-phosphate dehydrogenase (MNXR56517_i), EC 1.1.1.262
   2 H(+) + NADH(2-) + (2S)-2-amino-3-oxo-4-(phosphonatooxy)butanoate ⇌ 4-(phosphonooxy)-L-threonine + NAD(+)  (intracellular)
   Genes: pdxA [ACIAD3010] or MetaCyc_GJVV_2788_MONOMER

13. 4-phospho-D-erythronate:NAD+ 2-oxidoreductase (MNXR4160_i), EC 1.1.1.290
   H(+) + NADH(2-) + (R)-3-hydroxy-2-oxo-4-(phosphonatoooxy)butanoate ⇌ 4-O-phosphonato-D-erythronate(3-) + NAD(+)  (intracellular)
   Genes: ACIAD_RS12125 [ACIAD2667] or MetaCyc_GJVV_2481_MONOMER

14. D-erythrose 4-phosphate:NAD+ oxidoreductase (MNXR1822_i), EC 1.2.1.72
   H2O + D-erythrose 4-phosphate(2-) + NAD(+) ⇌ 2 H(+) + NADH(2-) + 4-O-phosphonato-D-erythronate(3-)  (intracellular)
   Genes: MetaCyc_GJVV_1186_MONOMER

15. O-Phospho-4-hydroxy-L-threonine:2-oxoglutarate aminotransferase (MNXR32039_i), EC 2.6.1.52
   2-oxoglutarate + 4-(phosphonooxy)-L-threonine ⇌ (R)-3-hydroxy-2-oxo-4-(phosphonatoooxy)butanoate + L-glutamate  (intracellular)
   Genes: serC [ACIAD2647] or MetaCyc_GJVV_2463_MONOMER

Genes: pdxH, MetaCyc_GJVV_3239_MONOMER, thrC, pdxA, MetaCyc_GJVV_2788_MONOMER, serC, MetaCyc_GJVV_2463_MONOMER, ACIAD_RS12125, MetaCyc_GJVV_2481_MONOMER, pdxJ, MetaCyc_GJVV_2400_MONOMER, MetaCyc_GJVV_1186_MONOMER